A KEGG organism pathway
Organism: Permianibacter aggregans (Prokaryotes > Bacteria > other Gammaproteobacteria > Permianibacter)
The steps and any description are KEGG's general ones. This genome's genes are matched to them by orthology.

[Genes]
  E2H98_17065: ribonuclease III [K03685; EC 3.1.26.3]
  E2H98_12915: oligoribonuclease [K13288; EC 3.1.-.-]

The pathway described above: Ribosome biogenesis in eukaryotes - Permianibacter aggregans
KEGG pathway pagr03008
Class: Genetic Information Processing > Translation
